L-lysine degradation XI (mammalian) in Desmarestia herbacea
Subsystem of 16bestgem Desmarestia herbacea MALE, a genome-scale metabolic model of Desmarestia herbacea. It holds 4 reactions and 7 genes.

1. N6-(L-1,3-Dicarboxypropyl)-L-lysine:NADP+ oxidoreductase (1.5.1.8-RXN)
   H+ + L-lysine + 2-oxoglutarate + NADPH => L-saccharopine + H2O + NADP+  (cytosol)
   Genes: D_herbacea_M_contig2_5087_1

2. N6-(L-1,3-Dicarboxypropyl)-L-lysine:NAD+ oxidoreductase (1.5.1.9-RXN)
   L-saccharopine + H2O + NAD+ => L-glutamate + NADH + (S)-2-amino-6-oxohexanoate + H+  (cytosol)
   Genes: (D_herbacea_M_contig486_11591_1) or (D_herbacea_M_contig247_6639_1) or (D_herbacea_M_contig2_5087_1)

3. L-2-Aminoadipate:2-oxoglutarate aminotransferase (2-AMINOADIPATE-AMINOTRANSFERASE-RXN)
   L-2-aminoadipate + 2-oxoglutarate <=> L-glutamate + 2-oxoadipate  (cytosol)
   Genes: D_herbacea_M_contig28_7608_1

4. 2-Oxoadipate:lipoamde 2-oxidoreductase(decarboxylating and (2-KETO-ADIPATE-DEHYDROG-RXN)
   2-oxoadipate + NAD+ + CoA => CO2 + NADH + glutaryl-CoA  (cytosol)
   Genes: (D_herbacea_M_contig40_10257_1) or (D_herbacea_M_contig117_1346_1 and D_herbacea_M_contig117_1345_1)

Genes: D_herbacea_M_contig2_5087_1, D_herbacea_M_contig486_11591_1, D_herbacea_M_contig247_6639_1, D_herbacea_M_contig28_7608_1, D_herbacea_M_contig40_10257_1, D_herbacea_M_contig117_1346_1, D_herbacea_M_contig117_1345_1